Organism: Paracoccus haeundaensis. Proteins placed by automatic annotation (unreviewed entries).

Sub-pathway: pyridoxine 5'-phosphate from D-erythrose 4-phosphate
Step 4 of 5: 4-hydroxythreonine-4-phosphate dehydrogenase (EC 1.1.1.262). Genes: pdxA (FHD67_09050, A0A5C4R7G2)
  4-(phosphooxy)-L-threonine + NAD(+) = 3-amino-2-oxopropyl phosphate + CO2 + NADH [RHEA:32275]
Step 5 of 5: pyridoxine 5'-phosphate synthase (EC 2.6.99.2). Genes: pdxJ (FHD67_16530, A0A5C4R2G4)
  3-amino-2-oxopropyl phosphate + 1-deoxy-D-xylulose 5-phosphate = pyridoxine 5'-phosphate + phosphate + 2 H2O + H(+) [RHEA:15265]

Pathway: pyridoxine 5'-phosphate biosynthesis (cofactor biosynthesis) in Paracoccus haeundaensis.
